Anaplerotic Reactions in Opitutus terrae PB90 1
Subsystem of EMBL GEMs Opitutus terrae PB90 1, a genome-scale metabolic model of Opitutus terrae PB90 1. It holds 4 reactions and 4 genes.
The model file names no subsystems; reactions are grouped by the subsystem or pathway that their identifiers have in BiGG, VMH, KEGG or MetaCyc, so a group may be only a fragment of its pathway.

1. Malic enzyme (NAD), EC 1.1.1.39
   L-Malate + NAD+ → CO2 + NADH + Pyruvate  (cytosol)
   Genes: WP_012376101.1

2. Inorganic diphosphatase, EC 3.6.1.1
   H2O + Diphosphate → H+ + 2 Phosphate  (cytosol)
   Genes: WP_012375489.1 or WP_012375824.1

3. Inorganic triphosphatase, EC 3.6.1.25
   H2O + Inorganic triphosphate → H+ + Phosphate + Diphosphate  (cytosol)
   Genes: WP_012375489.1 or WP_012375824.1

4. Phosphoenolpyruvate carboxykinase, EC 4.1.1.49
   ATP + Oxaloacetate → ADP + CO2 + Phosphoenolpyruvate  (cytosol)
   Genes: WP_012373545.1

Genes: WP_012376101.1, WP_012375489.1, WP_012375824.1, WP_012373545.1